Protein biosynthesis > ribosome biogenesis > large ribosomal subunit (LSU) > LSU proteome > component uL5
Arabidopsis thaliana, MapMan bin assignment (MapMan store resource 532)

Identifier: 17.1.2.1.5
Parent bin: Protein biosynthesis > ribosome biogenesis > large ribosomal subunit (LSU) > LSU proteome

Genes assigned to this bin (4):
- AT3G58700 (Ribosomal L5P family protein)
- RPL16B (ribosomal protein L16B)
- RPL16A (ribosomal protein large subunit 16A)
- AT5G45775 (Ribosomal L5P family protein)
